Protoheme biosynthesis in Streptomyces chattanoogensis

Class: Porphyrin-containing compound metabolism. Proteins placed by automatic annotation (unreviewed entries).

Member: coproporphyrinogen III oxidase (coproporphyrin-forming) (EC 1.3.3.15). Genes: ADL29_13750 (A0A0N0H107)
  coproporphyrinogen III + 3 O2 = coproporphyrin III + 3 H2O2 [RHEA:43436]
Member: coproporphyrin ferrochelatase (EC 4.99.1.9). Genes: cpfC (ADL29_33825, A0A0N0XT06)
  Fe-coproporphyrin III + 2 H(+) = coproporphyrin III + Fe(2+) [RHEA:49572]
